NAD(+) biosynthesis in Clostridium puniceum

Class: Cofactor biosynthesis. Proteins placed by automatic annotation (unreviewed entries).

Sub-pathway: iminoaspartate from L-aspartate (oxidase route)
Step 1 of 1: L-aspartate oxidase (EC 1.4.3.16). Genes: nadB (CLPUN_38220, A0A1S8T9W5)
  L-aspartate + O2 = iminosuccinate + H2O2 [RHEA:25876]

Sub-pathway: nicotinate D-ribonucleotide from nicotinate
Step 1 of 1: nicotinate phosphoribosyltransferase (EC 6.3.4.21). Genes: pncB2_2 (CLPUN_32200, A0A1S8TD55), pncB2_1 (CLPUN_28140, A0A1S8TEX3)
  5-phospho-alpha-D-ribose 1-diphosphate + nicotinate + ATP + H2O = nicotinate beta-D-ribonucleotide + ADP + phosphate + diphosphate [RHEA:36163]

Sub-pathway: nicotinate D-ribonucleotide from quinolinate
Step 1 of 1: nicotinate-nucleotide diphosphorylase (carboxylating) (EC 2.4.2.19). Genes: nadC (CLPUN_38210, A0A1S8TAC4)
  nicotinate beta-D-ribonucleotide + CO2 + diphosphate = quinolinate + 5-phospho-alpha-D-ribose 1-diphosphate + 2 H(+) [RHEA:12733]

Sub-pathway: deamido-NAD(+) from nicotinate D-ribonucleotide
Step 1 of 1: nicotinate-nucleotide adenylyltransferase (EC 2.7.7.18). Genes: nadD (CLPUN_03470, A0A1S8TWV8)
  nicotinate beta-D-ribonucleotide + ATP + H(+) = deamido-NAD(+) + diphosphate [RHEA:22860]

Sub-pathway: NAD(+) from deamido-NAD(+) (L-Gln route)
Step 1 of 1: NAD(+) synthase (glutamine-hydrolyzing) (EC 6.3.5.1). Genes: nadE_2 (CLPUN_39720, A0A1S8T916)
  deamido-NAD(+) + L-glutamine + ATP + H2O = L-glutamate + AMP + diphosphate + NAD(+) + H(+) [RHEA:24384]

Not placed at a step:
Other members. Genes: nadA (CLPUN_38230, A0A1S8TAF6)
